# Lysosome - Tetrapisispora phaffii
KEGG pathway tpf04142
Organism: Tetrapisispora phaffii (Eukaryotes > Fungi > Ascomycetes > Saccharomycetes)
Projected from a reference pathway through KEGG orthologs, so not all of it need apply to this organism.
Class: Cellular Processes > Transport and catabolism

[Genes]
  TPHA0D03380 (TPHA_0D03380): hypothetical protein [K04646]
  TPHA0A03770 (TPHA_0A03770): hypothetical protein [K11824]
  TPHA0E02950 (TPHA_0E02950): hypothetical protein [K11825]
  TPHA0P00660 (TPHA_0P00660): hypothetical protein [K11826]
  TPHA0O01100 (TPHA_0O01100): hypothetical protein [K11827]
  TPHA0J02340 (TPHA_0J02340): hypothetical protein [K12396]
  TPHA0A05410 (TPHA_0A05410): hypothetical protein [K12397]
  TPHA0C04130 (TPHA_0C04130): hypothetical protein [K12398]
  TPHA0N00570 (TPHA_0N00570): hypothetical protein [K12399]
  TPHA0A02410 (TPHA_0A02410): hypothetical protein [K10089]
  TPHA0K00570 (TPHA_0K00570): hypothetical protein [K12391]
  TPHA0G02830 (TPHA_0G02830): hypothetical protein [K12392]
  TPHA0C04320 (TPHA_0C04320): hypothetical protein [K12393]
  TPHA0B03570 (TPHA_0B03570): hypothetical protein [K12394]
  TPHA0H01700 (TPHA_0H01700): hypothetical protein [K12404]
  TPHA0I02680 (TPHA_0I02680): hypothetical protein [K12389]
  TPHA0K00160 (TPHA_0K00160): hypothetical protein [K18467]
  TPHA0A02870 (TPHA_0A02870): hypothetical protein [K18468]
  TPHA0E03260 (TPHA_0E03260): hypothetical protein [K18468]
  TPHA0I02620 (TPHA_0I02620): hypothetical protein [K18466]
  TPHA0J00360 (TPHA_0J00360): hypothetical protein [K07897; EC 3.6.5.2]
  TPHA0A03200 (TPHA_0A03200): hypothetical protein [K02145; EC 7.1.2.2]
  TPHA0A03440 (TPHA_0A03440): hypothetical protein [K02147]
  TPHA0N01660 (TPHA_0N01660): hypothetical protein [K02148]
  TPHA0J03050 (TPHA_0J03050): hypothetical protein [K02149]
  TPHA0N00500 (TPHA_0N00500): hypothetical protein [K02150]
  TPHA0K01350 (TPHA_0K01350): hypothetical protein [K02151]
  TPHA0E01390 (TPHA_0E01390): hypothetical protein [K02152]
  TPHA0E00600 (TPHA_0E00600): hypothetical protein [K02144]
  TPHA0G00710 (TPHA_0G00710): hypothetical protein [K02154]
  TPHA0N01550 (TPHA_0N01550): hypothetical protein [K02154]
  TPHA0B02450 (TPHA_0B02450): hypothetical protein [K03661]
  TPHA0B04050 (TPHA_0B04050): hypothetical protein [K02155]
  TPHA0E02630 (TPHA_0E02630): hypothetical protein [K02155]
  TPHA0O00370 (TPHA_0O00370): hypothetical protein [K02155]
  TPHA0B01620 (TPHA_0B01620): hypothetical protein [K02146]
  TPHA0B03810 (TPHA_0B03810): hypothetical protein [K02153]
  TPHA0B03980 (TPHA_0B03980): hypothetical protein [K24155]
  TPHA0J01570 (TPHA_0J01570): hypothetical protein [K20179]
  TPHA0C01730 (TPHA_0C01730): hypothetical protein [K20180]
  TPHA0C00580 (TPHA_0C00580): hypothetical protein [K20181]
  TPHA0B00740 (TPHA_0B00740): hypothetical protein [K20182]
  TPHA0B02090 (TPHA_0B02090): hypothetical protein [K20183]
  TPHA0D04410 (TPHA_0D04410): hypothetical protein [K20184]
  TPHA0F03570 (TPHA_0F03570): hypothetical protein [K07203; EC 2.7.11.1]
  TPHA0L02130 (TPHA_0L02130): hypothetical protein [K07204]
  TPHA0O00710 (TPHA_0O00710): hypothetical protein [K08266]
  TPHA0D02980 (TPHA_0D02980): hypothetical protein [K11137]
  TPHA0G03570 (TPHA_0G03570): hypothetical protein [K20403]
  TPHA0C04810 (TPHA_0C04810): hypothetical protein [K16185]
  TPHA0K01960 (TPHA_0K01960): hypothetical protein [K16186]
  TPHA0P01540 (TPHA_0P01540): hypothetical protein [K22913; EC 3.1.3.-]
  TPHA0A02260 (TPHA_0A02260): hypothetical protein [K00921; EC 2.7.1.150]
  TPHA0P00410 (TPHA_0P00410): hypothetical protein [K12385]
  TPHA0F00220 (TPHA_0F00220): hypothetical protein [K19525]
  TPHA0H00770 (TPHA_0H00770): hypothetical protein [K20456]
  TPHA0P00580 (TPHA_0P00580): hypothetical protein [K20456]
  TPHA0E01090 (TPHA_0E01090): hypothetical protein [K20463]
  TPHA0H02690 (TPHA_0H02690): hypothetical protein [K15014]
  TPHA0B02530 (TPHA_0B02530): hypothetical protein [K14209]
  TPHA0B02980 (TPHA_0B02980): hypothetical protein [K14209]
  TPHA0F01700 (TPHA_0F01700): hypothetical protein [K14209]
  TPHA0H02330 (TPHA_0H02330): hypothetical protein [K12386]
  TPHA0A05520 (TPHA_0A05520): hypothetical protein [K13289; EC 3.4.16.5]
  TPHA0G02260 (TPHA_0G02260): hypothetical protein [K01052; EC 3.1.1.13]
